Teichoic acid biosynthesis - Dickeya solani IPO 2222
KEGG pathway dso00552
Organism: Dickeya solani IPO 2222 (Prokaryotes > Bacteria > Enterobacteria > Dickeya)
Projected from a reference pathway through KEGG orthologs, so not all of it need apply to this organism.
Class: Metabolism > Glycan biosynthesis and metabolism

[Reactions]
  di-trans,poly-cis-Undecaprenyl diphosphate => di-trans,poly-cis-Undecaprenyl phosphate. di-trans,poly-cis-Undecaprenyl diphosphate + H2O <=> di-trans,poly-cis-Undecaprenyl phosphate + Orthophosphate (R05627, EC 3.6.1.27). Catalysed by undecaprenyl-diphosphatase: A4U42_04670.
  D-Alanine + (DAG)1 (Glc)2 (GlcNAc)1 (Gro)2 (*)1 (P)2 => (Ala)1 (DAG)1 (Glc)2 (GlcNAc)1 (Gro)2 (*)1 (P)2. ATP + D-Alanine + G13185 <=> AMP + Diphosphate + G13186 (R12812, EC 6.1.1.13). Catalysed by D-alanine--poly(phosphoribitol) ligase subunit 1: A4U42_04070, A4U42_09635, A4U42_09640; membrane protein involved in D-alanine export: A4U42_04075; D-alanine transfer protein: A4U42_04080; D-alanine--poly(phosphoribitol) ligase subunit 2: A4U42_04065.
  D-Alanine + (DAG)1 (Gal)2 (Glc)1 (Gro)2 (*)1 (P)2 => (Ala)1 (DAG)1 (Gal)2 (Glc)1 (Gro)2 (*)1 (P)2. ATP + D-Alanine + G13192 <=> AMP + Diphosphate + G13193 (R12904, EC 6.1.1.13). Catalysed by D-alanine--poly(phosphoribitol) ligase subunit 1: A4U42_04070, A4U42_09635, A4U42_09640; membrane protein involved in D-alanine export: A4U42_04075; D-alanine transfer protein: A4U42_04080; D-alanine--poly(phosphoribitol) ligase subunit 2: A4U42_04065.
  UDP-N-acetyl-D-glucosamine + di-trans,poly-cis-Undecaprenyl phosphate => N-Acetyl-alpha-D-glucosaminyl-diphospho-ditrans,octacis-undecaprenol. UDP-N-acetyl-D-glucosamine + di-trans,poly-cis-Undecaprenyl phosphate <=> N-Acetyl-alpha-D-glucosaminyl-diphospho-ditrans,octacis-undecaprenol + UMP (R12859, EC 2.7.8.33). Catalysed by UDP-GlcNAc:undecaprenyl-phosphate/decaprenyl-phosphate GlcNAc-1-phosphate transferase: A4U42_07635.
  D-Alanine + alpha-Glycosylated WTA => (Ala)1 (Glc)1 (GlcNAc)1 (Gro)2 (ManNAc)1 (*)1 (P)2 (PP-Und)1. ATP + D-Alanine + alpha-Glycosylated WTA <=> AMP + Diphosphate + G13180 (R12863, EC 6.1.1.13). Catalysed by D-alanine--poly(phosphoribitol) ligase subunit 1: A4U42_04070, A4U42_09635, A4U42_09640; membrane protein involved in D-alanine export: A4U42_04075; D-alanine transfer protein: A4U42_04080; D-alanine--poly(phosphoribitol) ligase subunit 2: A4U42_04065.
  D-Alanine + beta-Glycosylated WTA => (Ala)1 (Glc)1 (GlcNAc)1 (Gro)1 (ManNAc)1 (Rib-ol)2 (*)1 (P)3 (PP-Und)1. ATP + D-Alanine + beta-Glycosylated WTA <=> AMP + Diphosphate + G13171 (R12867, EC 6.1.1.13). Catalysed by D-alanine--poly(phosphoribitol) ligase subunit 1: A4U42_04070, A4U42_09635, A4U42_09640; membrane protein involved in D-alanine export: A4U42_04075; D-alanine transfer protein: A4U42_04080; D-alanine--poly(phosphoribitol) ligase subunit 2: A4U42_04065.
  D-Alanine + alpha-O-GlcNAcylated WTA => (Ala)1 (GlcNAc)2 (Gro)2 (ManNAc)1 (Rib-ol)1 (*)1 (P)3 (PP-Und)1. ATP + D-Alanine + alpha-O-GlcNAcylated WTA <=> AMP + Diphosphate + G13175 (R12871, EC 6.1.1.13). Catalysed by D-alanine--poly(phosphoribitol) ligase subunit 1: A4U42_04070, A4U42_09635, A4U42_09640; membrane protein involved in D-alanine export: A4U42_04075; D-alanine transfer protein: A4U42_04080; D-alanine--poly(phosphoribitol) ligase subunit 2: A4U42_04065.
  D-Alanine + beta-O-GlcNAcylated WTA => (Ala)1 (GlcNAc)2 (Gro)2 (ManNAc)1 (Rib-ol)1 (*)1 (P)3 (PP-Und)1. ATP + D-Alanine + beta-O-GlcNAcylated WTA <=> AMP + Diphosphate + G13177 (R12873, EC 6.1.1.13). Catalysed by D-alanine--poly(phosphoribitol) ligase subunit 1: A4U42_04070, A4U42_09635, A4U42_09640; membrane protein involved in D-alanine export: A4U42_04075; D-alanine transfer protein: A4U42_04080; D-alanine--poly(phosphoribitol) ligase subunit 2: A4U42_04065.
  D-Alanine + (GlcNAc)2 (Gro)2 (ManNAc)1 (Rib-ol)1 (*)1 (P)3 (PP-Und)1 => (Ala)1 (GlcNAc)2 (Gro)2 (ManNAc)1 (Rib-ol)1 (*)1 (P)3 (PP-Und)1. ATP + D-Alanine + G13178 <=> AMP + Diphosphate + G13179 (R12875, EC 6.1.1.13). Catalysed by D-alanine--poly(phosphoribitol) ligase subunit 1: A4U42_04070, A4U42_09635, A4U42_09640; membrane protein involved in D-alanine export: A4U42_04075; D-alanine transfer protein: A4U42_04080; D-alanine--poly(phosphoribitol) ligase subunit 2: A4U42_04065.
  UDP-N-acetyl-alpha-D-glucosamine => UDP-2-acetamido-4-dehydro-2,6-dideoxyglucose. UDP-N-acetyl-alpha-D-glucosamine <=> UDP-2-acetamido-4-dehydro-2,6-dideoxyglucose + H2O (R10266, EC 4.2.1.135). Catalysed by UDP-N-acetylglucosamine 4,6-dehydratase: A4U42_12610.
